L-isoleucine biosynthesis in Mannheimia pernigra

Class: Amino-acid biosynthesis. Proteins placed by automatic annotation (unreviewed entries).

Sub-pathway: 2-oxobutanoate from L-threonine
Step 1 of 1: threonine ammonia-lyase (EC 4.3.1.19). Genes: ilvA (HV559_00460, A0A7H8UL96)
  L-threonine = 2-oxobutanoate + NH4(+) [RHEA:22108]

Sub-pathway: L-isoleucine from 2-oxobutanoate
Step 1 of 4: acetolactate synthase (EC 2.2.1.6). Genes: HV559_04545 (A0A7D5HSQ3), HV559_07225 (A0A7D5IVY6), ilvN (HV559_07220, A0A7H8UQ04)
  2 pyruvate + H(+) = (2S)-2-acetolactate + CO2 [RHEA:25249]
Step 2 of 4: ketol-acid reductoisomerase (NADP(+)) (EC 1.1.1.86); ketol-acid reductoisomerase [NAD(P)(+)] (EC 1.1.1.383). Genes: ilvC (HV559_03525, A0A7D5HSG2)
  (2R)-2,3-dihydroxy-3-methylbutanoate + NADP(+) = (2S)-2-acetolactate + NADPH + H(+) [RHEA:22068]
  (2R,3R)-2,3-dihydroxy-3-methylpentanoate + NADP(+) = (S)-2-ethyl-2-hydroxy-3-oxobutanoate + NADPH + H(+) [RHEA:13493]
Step 3 of 4: dihydroxy-acid dehydratase (EC 4.2.1.9). Genes: ilvD (HV559_05735, A0A7D5HSZ7)
  (2R,3R)-2,3-dihydroxy-3-methylpentanoate = (S)-3-methyl-2-oxopentanoate + H2O [RHEA:27694]
  (2R)-2,3-dihydroxy-3-methylbutanoate = 3-methyl-2-oxobutanoate + H2O [RHEA:24809]
Step 4 of 4: branched-chain-amino-acid transaminase (EC 2.6.1.42). Genes: HV559_09990 (A0A7D5DXS2)
  L-isoleucine + 2-oxoglutarate = (S)-3-methyl-2-oxopentanoate + L-glutamate [RHEA:24801]
  L-leucine + 2-oxoglutarate = 4-methyl-2-oxopentanoate + L-glutamate [RHEA:18321]
  L-valine + 2-oxoglutarate = 3-methyl-2-oxobutanoate + L-glutamate [RHEA:24813]
